CDP-diacylglycerol biosynthesis in Methylobacterium oryzae CBMB20

Class: Phospholipid metabolism. Proteins placed by automatic annotation (unreviewed entries).

Sub-pathway: CDP-diacylglycerol from sn-glycerol 3-phosphate
Step 3 of 3: phosphatidate cytidylyltransferase (EC 2.7.7.41). Genes: MOC_3958 (A0A089P0X0)
  a 1,2-diacyl-sn-glycero-3-phosphate + CTP + H(+) = a CDP-1,2-diacyl-sn-glycerol + diphosphate [RHEA:16229]
